Chloroalkane and chloroalkene degradation in Vibrio aphrogenes
Subsystem of 1891186.3 (emmamglass/ProbioticsAndWomensHealth), a genome-scale metabolic model of Vibrio aphrogenes. It holds 7 reactions and 8 genes.
The model file names no subsystems; reactions are grouped by the subsystem or pathway that their identifiers have in BiGG, VMH, KEGG or MetaCyc, so a group may be only a fragment of its pathway.
The model names genes by KEGG entries, such as dia:Dtpsy_1592. These are probably homologs, not this organism's own genes.

- cis-1,3-Dichloropropene + H2O <-> H+ + Cl- + cis-3-Chloro-2-propene-1-ol in the cytosol. cis-1,3-Dichloropropene chlorohydrolase (EC 3.8.1.5), encoded by dia:Dtpsy_1592.
- Dutch liquid + H2O <-> 2-Chloroethanol + H+ + Cl- in the cytosol. 1,2-Dichloroethane halidohydrolase (EC 3.8.1.5), encoded by dia:Dtpsy_1592.
- trans-1,3-Dichloropropene + H2O <-> trans-3-Chloro-2-propene-1-ol + H+ + Cl- in the cytosol. trans-1,3-Dichloropropene chlorohydrolase (EC 3.8.1.5), encoded by dia:Dtpsy_1592.
- 2-Chloroethanol + Pyrroloquinoline-quinone -> 2-Chloroethanal + PQQH2 in the cytosol. 2-Chloroethanol:Cytochrome C Oxidoreductase (EC 1.1.2.8), encoded by dge:Dgeo_1149.
- 2-Chloroethanal + H2O + NAD <-> Chloroacetic acid + NADH + 2 H+ in the cytosol. Chloroacetaldehyde:NAD+ oxidoreductase (EC 1.2.1.-, 1.2.1.3), encoded by bxe:Bxe_A0172.
- cis-3-Chloro-2-propene-1-ol + NAD <-> cis-3-Chloroallyl aldehyde + NADH + H+ in the cytosol. cis-3-Chloro-2-propene-1-ol:NAD+ oxidoreductase (EC 1.1.1.1), encoded by vfm:VFMJ11_0957 or jar:G7057_08870 or ppr:PBPRA2519 or fbl:Fbal_2057 or nzo:SAMEA4504057_0298.
- H2O + cis-3-Chloroallyl aldehyde -> cis-3-Chloroacrylic acid + 3 H+ in the cytosol. rxn06890 (EC 1.2.1.3), encoded by bxe:Bxe_A0172.